# Solute transport > carrier-mediated transport > TOC superfamily

Organism: Galdieria sulphuraria
Source: MapMan bin assignment (Mercator4 X4, Ensembl Plants 39)

Solute transport > carrier-mediated transport > TOC superfamily > SWEET sugar efflux transporter (2):
- Gasu_64530 (uncharacterized protein)
- Gasu_63060 (uncharacterized protein)

Solute transport > carrier-mediated transport > TOC superfamily > TSUP transport protein (2):
- Gasu_19670 (uncharacterized protein)
- Gasu_59110 (uncharacterized protein)

Identifier: 24.2.6
Parent bin: Solute transport > carrier-mediated transport
Child terms with annotated genes: Solute transport > carrier-mediated transport > TOC superfamily > SWEET sugar efflux transporter (2); Solute transport > carrier-mediated transport > TOC superfamily > TSUP transport protein (2)
